A KEGG organism pathway
Organism: Cucurbita maxima (winter squash) (Eukaryotes > Plants > Eudicots > Cucumber family)
Projected from a reference pathway through KEGG orthologs, so not all of it need apply to this organism.

Reaction sequence 1:
1. L-Glutamate => gamma-L-Glutamyl-L-cysteine. ATP + L-Glutamate + L-Cysteine <=> ADP + Orthophosphate + gamma-L-Glutamyl-L-cysteine (R00894, EC 6.3.2.2). Catalysed by glutamate---cysteine ligase: 111468865, 111491577.
2. gamma-L-Glutamyl-L-cysteine => Glutathione. ATP + gamma-L-Glutamyl-L-cysteine + Glycine <=> ADP + Orthophosphate + Glutathione (R00497, EC 6.3.2.3). Catalysed by glutathione synthase: 111495981, 111495982.

Further reactions:
gamma-L-Glutamyl-L-cysteine => L-Cysteine + 5-Oxoproline. gamma-L-Glutamyl-L-cysteine <=> 5-Oxoproline + L-Cysteine (R02743, EC 4.3.2.9). Catalysed by gamma-glutamylcyclotransferase, plant: 111476702, 111480746, 111487769, 111491933, 111496304.
5-Oxoproline => L-Glutamate. ATP + 5-Oxoproline + 2 H2O <=> ADP + Orthophosphate + L-Glutamate (R00251, EC 3.5.2.9). Catalysed by 5-oxoprolinase (ATP-hydrolysing): 111479649.
NADPH + Glutathione disulfide => NADP+ + Glutathione. 2 Glutathione + NADP+ <=> Glutathione disulfide + NADPH + H+ (R00115, EC 1.8.1.7). Catalysed by glutathione reductase (NADPH): 111473642, 111479696, 111497794.
Glutathione => Glutathione disulfide. Hydrogen peroxide + 2 Glutathione <=> Glutathione disulfide + 2 H2O (R00274, EC 1.11.1.9). Catalysed by glutathione peroxidase: 111469123, 111470871, 111477267, 111481070, 111491098, 111491141.
Glutathione => Cys-Gly + L-Glutamate. Glutathione + H2O <=> Cys-Gly + L-Glutamate (R00494, EC 3.4.19.13). Catalysed by gamma-glutamyltranspeptidase / glutathione hydrolase / leukotriene-C4 hydrolase: 111493812, 111496901.
Cys-Gly => Glycine + L-Cysteine. Cys-Gly + H2O <=> L-Cysteine + Glycine (R00899, EC 3.4.11.1, 3.4.11.2). Catalysed by leucyl aminopeptidase: 111468558, 111493948, 111493959; aminopeptidase N: 111469009, 111491015.
Glutathione <=> Glutathione disulfide. Dehydroascorbate + 2 Glutathione <=> Glutathione disulfide + Ascorbate (R01108, EC 1.8.5.1). Catalysed by glutathione dehydrogenase/transferase: 111476861, 111482062, 111483874, 111483885.
Glutathione + L-Amino acid => (5-L-Glutamyl)-L-amino acid + Cys-Gly. Glutathione + L-Amino acid <=> Cys-Gly + (5-L-Glutamyl)-L-amino acid (R01262, EC 2.3.2.2). Catalysed by gamma-glutamyltranspeptidase / glutathione hydrolase / leukotriene-C4 hydrolase: 111493812, 111496901.
(5-L-Glutamyl)-L-amino acid <=> 5-Oxoproline + L-Amino acid (R03749, EC 4.3.2.9). Catalysed by gamma-glutamylcyclotransferase, plant: 111476702, 111480746, 111487769, 111491933, 111496304.
RX + Glutathione => R-S-Glutathione. RX + Glutathione <=> Halide + R-S-Glutathione (R03522, EC 2.5.1.18). Catalysed by glutathione S-transferase: 111466262, 111466263, 111467428, 111472760, 111473164, 111473165, 111475084, 111478314, 111478315, 111478316, 111479777, 111479778, 111479787, 111479821, 111481306, 111481415, 111481452, 111482680, 111482681, 111483462, 111486245, 111487217, 111487824, 111488141, 111489069, 111489100, 111495507, 111495508, 111496317, 111497881, 111497882, 111498777, 111498806; glutathione dehydrogenase/transferase: 111476861, 111482062, 111483874, 111483885.
R-S-Glutathione => R-S-Cysteinylglycine + L-Glutamate. R-S-Glutathione + H2O <=> R-S-Cysteinylglycine + L-Glutamate (R03916, EC 2.3.2.2). Catalysed by gamma-glutamyltranspeptidase / glutathione hydrolase / leukotriene-C4 hydrolase: 111493812, 111496901.
R-S-Cysteinylglycine => S-Substituted L-cysteine + Glycine. R-S-Cysteinylglycine + H2O <=> S-Substituted L-cysteine + Glycine (R04951, EC 3.4.11.1, 3.4.11.2). Catalysed by leucyl aminopeptidase: 111468558, 111493948, 111493959; aminopeptidase N: 111469009, 111491015.
Glutathione => Glutathione disulfide. 2 Glutathione + ROOH <=> Glutathione disulfide + H2O + ROH (R12578, EC 1.11.1.27). Catalysed by peroxiredoxin 6: 111470853.
Tryparedoxin => Tryparedoxin disulfide. 2'-Deoxyribonucleoside diphosphate + Tryparedoxin disulfide + H2O <=> Ribonucleoside diphosphate + Tryparedoxin (R08363, EC 1.17.4.1). Catalysed by ribonucleoside-diphosphate reductase subunit M1: 111478750, 111496788; ribonucleoside-diphosphate reductase subunit M2: 111482520, 111489238.
Trypanothione => Trypanothione disulfide. 2'-Deoxyribonucleoside diphosphate + Trypanothione disulfide + H2O <=> Ribonucleoside diphosphate + Trypanothione (R08364, EC 1.17.4.1). Catalysed by ribonucleoside-diphosphate reductase subunit M1: 111478750, 111496788; ribonucleoside-diphosphate reductase subunit M2: 111482520, 111489238.
NADP+ => NADPH. Isocitrate + NADP+ <=> 2-Oxoglutarate + CO2 + NADPH + H+ (R00267, EC 1.1.1.42). Catalysed by isocitrate dehydrogenase: 111487611, 111487821, 111489234, 111489818.
NADP+ => NADPH. 6-Phospho-D-gluconate + NADP+ <=> D-Ribulose 5-phosphate + CO2 + NADPH + H+ (R01528, EC 1.1.1.44). Catalysed by 6-phosphogluconate dehydrogenase: 111479805, 111483411, 111486926, 111489218, 111493227.
NADP+ => NADPH. beta-D-Glucose 6-phosphate + NADP+ <=> D-Glucono-1,5-lactone 6-phosphate + NADPH + H+ (R02736, EC 1.1.1.363, 1.1.1.49). Catalysed by glucose-6-phosphate 1-dehydrogenase: 111467176, 111467193, 111486655, 111493753.
Ascorbate => Dehydroascorbate. Ascorbate + Hydrogen peroxide <=> Dehydroascorbate + 2 H2O (R00644, EC 1.11.1.11). Catalysed by L-ascorbate peroxidase: 111468480, 111469373, 111478732, 111484522, 111486242, 111487023, 111489480, 111492742, 111496267, 111499924.
L-Ornithine => Putrescine. L-Ornithine <=> Putrescine + CO2 (R00670, EC 4.1.1.17). Catalysed by ornithine decarboxylase: 111496223, 111496226.
Putrescine => Spermidine. S-Adenosylmethioninamine + Putrescine <=> 5'-Methylthioadenosine + Spermidine (R01920, EC 2.5.1.16). Catalysed by spermidine synthase: 111466453, 111467782, 111485649, 111491249, 111495031, 111497722.
Cadaverine => Aminopropylcadaverine. S-Adenosylmethioninamine + Cadaverine <=> 5'-Methylthioadenosine + Aminopropylcadaverine (R08359, EC 2.5.1.16). Catalysed by spermidine synthase: 111466453, 111467782, 111485649, 111491249, 111495031, 111497722.

Compounds on the reference map, across all species:
NADPH; NADP+; Acetyl-CoA; L-Glutamate; Glycine; Glutathione; Ascorbate; L-Ornithine; L-Cysteine; Glutathione disulfide; Putrescine; L-Amino acid; Spermidine; gamma-L-Glutamyl-L-cysteine; Spermine; RX; Cys-Gly; Cadaverine; 5-Oxoproline; Trypanothione; R-S-Glutathione; Trypanothione disulfide; Bis-gamma-glutamylcystine; (5-L-Glutamyl)-L-amino acid; Dehydroascorbate; S-Substituted L-cysteine; S-Substituted N-acetyl-L-cysteine; R-S-Cysteinylglycine; Glutathionylspermidine; Glutathionylspermine; Bis(glutathionyl)spermine; Bis(glutathionyl)spermine disulfide; Aminopropylcadaverine; Glutathionylaminopropylcadaverine; Homotrypanothione; Homotrypanothione disulfide; Tryparedoxin; Tryparedoxin disulfide

Name of this pathway: Glutathione metabolism - Cucurbita maxima (winter squash)
KEGG pathway cmax00480
Class: Metabolism > Metabolism of other amino acids

Modules complete in this genome:
Glutathione biosynthesis, glutamate => glutathione (M00118)

Related pathways:
Arginine biosynthesis; Alanine, aspartate and glutamate metabolism; Cysteine and methionine metabolism; Taurine and hypotaurine metabolism; Cyanoamino acid metabolism
